Carbohydrate metabolism > gluconeogenesis > pyruvate orthophosphate dikinase activity > pyruvate orthophosphate dikinase
Punica granatum, MapMan bin assignment (PLAZA 5.0)

Identifier: 3.10.2.1
Parent bin: Carbohydrate metabolism > gluconeogenesis > pyruvate orthophosphate dikinase activity

Genes assigned to this bin (2):
- PGR004G0287
- PGR031G3666
